Translation factors in Stygiolobus azoricus FC6

Genome GCF_009729035.1 (Crenarchaeota); 13 of 21 orthologous groups present.

- SUI1, Translation initiation factor 1 (eIF-1/SUI1) (COG0023): D1868_RS02715 (WP_156005301.1, 99 aa)
- Efp, Translation elongation factor P (EF-P)/translation initiation factor 5A (eIF-5A) (COG0231): D1868_RS04255 (WP_156005881.1, 131 aa)
- InfA, Translation initiation factor IF-1 (COG0361): D1868_RS10275 (WP_156007789.1, 108 aa)
- FusA, Translation elongation factor EF-G, a GTPase (COG0480): D1868_RS02175 (WP_156005141.1, 737 aa)
- InfB, Translation initiation factor IF-2, a GTPase (COG0532): D1868_RS01700 (WP_196770290.1, 601 aa)
- SUI2, Translation initiation factor 2, alpha subunit (eIF-2alpha) (COG1093): D1868_RS00205 (WP_156004753.1, 263 aa)
- eRF1, Peptide chain release factor 1 (eRF1) (COG1503): D1868_RS10440 (WP_156007819.1, 356 aa)
- GCD7, Translation initiation factor 2, beta subunit (eIF-2beta)/eIF-5 N-terminal domain (COG1601): D1868_RS10260 (WP_231112512.1, 117 aa)
- TIF6, Translation initiation factor 6 (eIF-6) (COG1976): D1868_RS02960 (WP_156005410.1, 223 aa)
- EFB1, Translation elongation factor EF-1beta (COG2092): D1868_RS01370 (WP_156004998.1, 91 aa)
- SelB, Selenocysteine-specific translation elongation factor SelB (COG3276): D1868_RS00835 (WP_156004886.1, 282 aa)
- TEF1, Translation elongation factor EF-1alpha (GTPase) (COG5256): D1868_RS01645 (WP_156005042.1, 435 aa)
- GCD11, Translation initiation factor 2, gamma subunit (eIF-2gamma, GTPase) (COG5257): D1868_RS02500 (WP_156005202.1, 417 aa)
Not found in this genome: TufA (COG0050), Pth (COG0193), PrfA (COG0216), Tsf (COG0264), InfC (COG0290), GCD2 (COG1184), PrfB (COG1186), PrfC (COG4108)
